Organism: Dialister hominis. Proteins placed by automatic annotation (unreviewed entries).

Sub-pathway: cob(II)yrinate a,c-diamide from sirohydrochlorin (anaerobic route)
Step 6 of 10: cobalt-precorrin-5B (C(1))-methyltransferase (EC 2.1.1.195). Genes: cbiD (Dia5BBH33_07600, A0A8D4UU11)
  Co-precorrin-5B + S-adenosyl-L-methionine = Co-precorrin-6A + S-adenosyl-L-homocysteine [RHEA:26285]
Step 10 of 10: cobyrinate a,c-diamide synthase (glutamine-hydrolyzing) (EC 6.3.5.11). Genes: cbiA (Dia5BBH33_09950, A0A8D5A618)
  cob(II)yrinate + 2 L-glutamine + 2 ATP + 2 H2O = cob(II)yrinate a,c diamide + 2 L-glutamate + 2 ADP + 2 phosphate + 2 H(+) [RHEA:26289]

Sub-pathway: adenosylcobalamin from cob(II)yrinate a,c-diamide
Step 2 of 7: corrinoid adenosyltransferase (EC 2.5.1.17). Genes: Dia5BBH33_09620 (A0A8E4BQT2)
  2 cob(II)yrinate a,c diamide + reduced [electron-transfer flavoprotein] + 2 ATP = 2 adenosylcob(III)yrinate a,c-diamide + 2 triphosphate + oxidized [electron-transfer flavoprotein] + 3 H(+) [RHEA:11528]
  2 cob(II)alamin + reduced [electron-transfer flavoprotein] + 2 ATP = 2 adenosylcob(III)alamin + 2 triphosphate + oxidized [electron-transfer flavoprotein] + 3 H(+) [RHEA:28671]
Step 5 of 7: adenosylcobinamide-phosphate guanylyltransferase (EC 2.7.7.62); adenosylcobinamide kinase (EC 2.7.1.156). Genes: cobU (Dia5BBH33_09530, A0A8E4BRR3)
  adenosylcob(III)inamide phosphate + GTP + H(+) = adenosylcob(III)inamide-GDP + diphosphate [RHEA:22712]
  adenosylcob(III)inamide + ATP = adenosylcob(III)inamide phosphate + ADP + H(+) [RHEA:15769]
  adenosylcob(III)inamide + GTP = adenosylcob(III)inamide phosphate + GDP + H(+) [RHEA:15765]
Step 7 of 7: adenosylcobinamide-GDP ribazoletransferase (EC 2.7.8.26). Genes: cobS (Dia5BBH33_09500, A0A8D5A5Z9)
  alpha-ribazole + adenosylcob(III)inamide-GDP = adenosylcob(III)alamin + GMP + H(+) [RHEA:16049]
  alpha-ribazole 5'-phosphate + adenosylcob(III)inamide-GDP = adenosylcob(III)alamin 5'-phosphate + GMP + H(+) [RHEA:23560]

Not placed at a step:
Other members. Genes: Dia5BBH33_07610 (A0A8D4UU14), Dia5BBH33_07630 (A0A8D4UU15), Dia5BBH33_07620 (A0A8D4UU17), Dia5BBH33_07660 (A0A8D5A201), cobD (Dia5BBH33_09510, A0A8D5A5Q3), Dia5BBH33_09960 (A0A8D5A5R8), Dia5BBH33_07650 (A0A8E3ZJJ2), cobQ (Dia5BBH33_09520, A0A8E4BRB5), cbiC (Dia5BBH33_07670, A0A8E4DGR2)

Pathway: adenosylcobalamin biosynthesis (cofactor biosynthesis) in Dialister hominis.
